Organism: Pseudochrobactrum asaccharolyticum. Proteins placed by automatic annotation (unreviewed entries).

Sub-pathway: protein N(6)-(lipoyl)lysine from octanoyl-[acyl-carrier-protein]
Step 1 of 2: lipoyl(octanoyl) transferase (EC 2.3.1.181). Genes: lipB (DFR47_101788, A0A366EA39)
  octanoyl-[ACP] + L-lysyl-[protein] = N(6)-octanoyl-L-lysyl-[protein] + holo-[ACP] + H(+) [RHEA:17665]
Step 2 of 2: lipoyl synthase (EC 2.8.1.8). Genes: lipA (DFR47_101708, A0A366EBG8)
  [[Fe-S] cluster scaffold protein carrying a second [4Fe-4S](2+) cluster] + N(6)-octanoyl-L-lysyl-[protein] + 2 oxidized [2Fe-2S]-[ferredoxin] + 2 S-adenosyl-L-methionine + 4 H(+) = [[Fe-S] cluster scaffold protein] + N(6)-[(R)-dihydrolipoyl]-L-lysyl-[protein] + 4 Fe(3+) + 2 hydrogen sulfide + 2 5'-deoxyadenosine + 2 L-methionine + 2 reduced [2Fe-2S]-[ferredoxin] [RHEA:16585]

Pathway: protein lipoylation via endogenous pathway (protein modification) in Pseudochrobactrum asaccharolyticum.
